Organism: Thalassospira xianhensis MCCC 1A02616. Proteins placed by automatic annotation (unreviewed entries).

Sub-pathway: heme A from heme O
Step 1 of 1: heme a synthase (EC 1.17.99.9). Genes: ctaA (TH5_13915, A0A367UCR4)
  Fe(II)-heme o + 2 A + H2O = Fe(II)-heme a + 2 AH2 [RHEA:63388]

Pathway: heme A biosynthesis (porphyrin-containing compound metabolism) in Thalassospira xianhensis MCCC 1A02616.
